Organism: Secale cereale
Source: MapMan bin assignment (PLAZA 5.0)

Genes assigned to this bin (2):
- GWHGASIY012575
- GWHGASIY041774

MapMan bin: Solute transport > carrier-mediated transport > CPA superfamily > CPA-1 family > proton:lithium/sodium cation antiporter (SOS1)
Identifier: 24.2.8.1.2
Parent bin: Solute transport > carrier-mediated transport > CPA superfamily > CPA-1 family
